# Biosynthesis of vancomycin group antibiotics - Ancylobacter sp. TS-1
KEGG pathway anc01055
Organism: Ancylobacter sp. TS-1 (Prokaryotes > Bacteria > Alphaproteobacteria > Ancylobacter)
Projected from a reference pathway through KEGG orthologs, so not all of it need apply to this organism.
Class: Metabolism > Metabolism of terpenoids and polyketides

## Reactions
* dTDP-glucose => dTDP-4-oxo-6-deoxy-D-glucose. dTDP-glucose <=> dTDP-4-oxo-6-deoxy-D-glucose + H2O (R06513, EC 4.2.1.46). Catalysed by dTDP-glucose 4,6-dehydratase: rfbB (GBB76_15360).
* (S)-4-Hydroxymandelate => 4-Hydroxyphenylglyoxylate. (S)-4-Hydroxymandelate + Oxygen <=> 4-Hydroxyphenylglyoxylate + Hydrogen peroxide (R06633, EC 1.1.3.46). Catalysed by 4-hydroxymandelate oxidase: GBB76_07300.
